Target: TMX4
Organism: Homo sapiens
Evidence: text mining, prediction, high-throughput screens or automatic expansion of pathway diagrams; not curated as such by hand
Identifier: Q9H1E5
Protein name: Thioredoxin-related transmembrane protein 4

Text-mined or predicted regulation:
Transcription factors without a cited paper, each regulates transcription of TMX4: CEBPA, CTCF, E2F1, E2F4, EGR1, ESR1, ETS1, FOXA1, GATA2, HNF4A, TFAP2C [PAZAR, DoRothEA confidence D]; HES1 [ReMap, DoRothEA confidence D]; TCF4 [ENCODE-proximal]